One subsystem of AGORA2 Enterococcus faecalis ERR1204025, a genome-scale metabolic model of Enterococcus faecalis ERR1204025, version 2.01: 109 reactions and 6 genes.

reaction | equation | compartment | EC | gene rule | PMID
2-methylpropionyl-ACPmalonyl-[acyl-carrier-protein] C-acyltransferase (decarboxylating) | 2-methylpropionyl-ACP,isobutyryl-ACP + H+ + Malonyl-[acyl-carrier protein] => 4-methyl-3-oxo-pentanoyl-ACP + acyl carrier protein + CO2 | cytosol | 2.3.1.41 | ERR1204025.contigs.RAST.CDS.473 and (ERR1204025.contigs.RAST.CDS.1135 or ERR1204025.contigs.RAST.CDS.478) | -
4-methyl-3-oxo-pentanoyl-ACPNADP+ oxidoreductase | 4-methyl-3-oxo-pentanoyl-ACP + H+ + NADPH <=> 4-methyl-3-hydroxy-pentanoyl-ACP + NADP+ | cytosol | 1.1.1.100 | ERR1204025.contigs.RAST.CDS.477 | -
3-methylbutanoyl-ACPmalonyl-[acyl-carrier-protein] C-acyltransferase (decarboxylating) | 3-methylbutanoyl-ACP,isovaleryl-ACP + H+ + Malonyl-[acyl-carrier protein] => 5-methyl-3-oxo-hexanoyl-ACP + acyl carrier protein + CO2 | cytosol | 2.3.1.41 | (ERR1204025.contigs.RAST.CDS.1135 or ERR1204025.contigs.RAST.CDS.478) and ERR1204025.contigs.RAST.CDS.473 | -
5-methyl-3-oxo-hexanoyl-ACPNADP+ oxidoreductase | 5-methyl-3-oxo-hexanoyl-ACP + H+ + NADPH <=> 5-methyl-3-hydroxy-hexanoyl-ACP + NADP+ | cytosol | 1.1.1.100 | ERR1204025.contigs.RAST.CDS.477 | -
5-methyl-3-hydroxy-hexanoyl-ACP hydro-lyase | 5-methyl-3-hydroxy-hexanoyl-ACP => 5-methyl-trans-hex-2-enoyl-ACP + H2O | cytosol | 4.2.1.59 | - | -
5-methyl-trans-hex-2-enoyl-ACPNAD+ oxidoreductase (A-specific) | 5-methyl-trans-hex-2-enoyl-ACP + H+ + NADH => 5-methyl-hexanoyl-ACP + NAD+ | cytosol | 1.3.1.9 | ERR1204025.contigs.RAST.CDS.1134 | -
5-methyl-hexanoyl-ACPmalonyl-[acyl-carrier-protein] C-acyltransferase (decarboxylating) | 5-methyl-hexanoyl-ACP + H+ + Malonyl-[acyl-carrier protein] => 7-methyl-3-oxo-octanoyl-ACP + acyl carrier protein + CO2 | cytosol | 2.3.1.41 | (ERR1204025.contigs.RAST.CDS.1135 or ERR1204025.contigs.RAST.CDS.478) and ERR1204025.contigs.RAST.CDS.473 | -
7-methyl-3-oxo-octanoyl-ACPNADP+ oxidoreductase | 7-methyl-3-oxo-octanoyl-ACP + H+ + NADPH <=> 7-methyl-3-hydroxy-octanoyl-ACP + NADP+ | cytosol | 1.1.1.100 | ERR1204025.contigs.RAST.CDS.477 | -
7-methyl-3-hydroxy-octanoyl-ACP hydro-lyase | 7-methyl-3-hydroxy-octanoyl-ACP => 7-methyl-trans-oct-2-enoyl-ACP + H2O | cytosol | 4.2.1.59 | - | -
7-methyl-trans-oct-2-enoyl-ACPNAD+ oxidoreductase (A-specific) | 7-methyl-trans-oct-2-enoyl-ACP + H+ + NADH => 7-methyl-octanoyl-ACP + NAD+ | cytosol | 1.3.1.9 | ERR1204025.contigs.RAST.CDS.1134 | -
7-methyl-octanoyl-ACPmalonyl-[acyl-carrier-protein] C-acyltransferase (decarboxylating) | 7-methyl-octanoyl-ACP + H+ + Malonyl-[acyl-carrier protein] => 9-methyl-3-oxo-decanoyl-ACP + acyl carrier protein + CO2 | cytosol | 2.3.1.41 | ERR1204025.contigs.RAST.CDS.473 and (ERR1204025.contigs.RAST.CDS.478 or ERR1204025.contigs.RAST.CDS.1135) | -
9-methyl-3-oxo-decanoyl-ACPNADP+ oxidoreductase | 9-methyl-3-oxo-decanoyl-ACP + H+ + NADPH <=> 9-methyl-3-hydroxy-decanoyl-ACP + NADP+ | cytosol | 1.1.1.100 | ERR1204025.contigs.RAST.CDS.477 | -
9-methyl-3-hydroxy-decanoyl-ACP hydro-lyase | 9-methyl-3-hydroxy-decanoyl-ACP => 9-methyl-trans-dec-2-enoyl-ACP + H2O | cytosol | 4.2.1.59 | - | -
9-methyl-trans-dec-2-enoyl-ACPNAD+ oxidoreductase (A-specific) | 9-methyl-trans-dec-2-enoyl-ACP + H+ + NADH => 9-methyl-decanoyl-ACP + NAD+ | cytosol | 1.3.1.9 | ERR1204025.contigs.RAST.CDS.1134 | -
9-methyl-decanoyl-ACPmalonyl-[acyl-carrier-protein] C-acyltransferase (decarboxylating) | 9-methyl-decanoyl-ACP + H+ + Malonyl-[acyl-carrier protein] => 11-methyl-3-oxo-dodecanoyl-ACP + acyl carrier protein + CO2 | cytosol | 2.3.1.41 | ERR1204025.contigs.RAST.CDS.473 and (ERR1204025.contigs.RAST.CDS.478 or ERR1204025.contigs.RAST.CDS.1135) | -
11-methyl-3-oxo-dodecanoyl-ACPNADP+ oxidoreductase | 11-methyl-3-oxo-dodecanoyl-ACP + H+ + NADPH <=> 11-methyl-3-hydroxy-dodecanoyl-ACP + NADP+ | cytosol | 1.1.1.100 | ERR1204025.contigs.RAST.CDS.477 | -
11-methyl-3-hydroxy-dodecanoyl-ACP hydro-lyase | 11-methyl-3-hydroxy-dodecanoyl-ACP => 11-methyl-trans-dodec-2-enoyl-ACP + H2O | cytosol | 4.2.1.59 | - | -
11-methyl-trans-dodec-2-enoyl-ACPNAD+ oxidoreductase (A-specific) | 11-methyl-trans-dodec-2-enoyl-ACP + H+ + NADH => 11-methyl-dodecanoyl-ACP + NAD+ | cytosol | 1.3.1.9 | ERR1204025.contigs.RAST.CDS.1134 | -
11-methyl-dodecanoyl-ACPmalonyl-[acyl-carrier-protein] C-acyltransferase (decarboxylating) | 11-methyl-dodecanoyl-ACP + H+ + Malonyl-[acyl-carrier protein] => 13-methyl-3-oxo-tetra-decanoyl-ACP + acyl carrier protein + CO2 | cytosol | 2.3.1.41 | (ERR1204025.contigs.RAST.CDS.1135 or ERR1204025.contigs.RAST.CDS.478) and ERR1204025.contigs.RAST.CDS.473 | -
13-methyl-3-oxo-tetra-decanoyl-ACPNADP+ oxidoreductase | 13-methyl-3-oxo-tetra-decanoyl-ACP + H+ + NADPH <=> 13-methyl-3-hydroxy-tetra-decanoyl-ACP + NADP+ | cytosol | 1.1.1.100 | ERR1204025.contigs.RAST.CDS.477 | -
13-methyl-3-hydroxy-tetra-decanoyl-ACP hydro-lyase | 13-methyl-3-hydroxy-tetra-decanoyl-ACP => 13-methyl-trans-tetra-dec-2-enoyl-ACP + H2O | cytosol | 4.2.1.59 | - | -
13-methyl-trans-tetra-dec-2-enoyl-ACPNAD+ oxidoreductase (A-specific) | 13-methyl-trans-tetra-dec-2-enoyl-ACP + H+ + NADH => 13-methyl-tetra-decanoyl-ACP + NAD+ | cytosol | 1.3.1.9 | ERR1204025.contigs.RAST.CDS.1134 | -
13-methyl-tetra-decanoyl-ACPmalonyl-[acyl-carrier-protein] C-acyltransferase (decarboxylating) | 13-methyl-tetra-decanoyl-ACP + H+ + Malonyl-[acyl-carrier protein] => 15-methyl-3-oxo-hexa-decanoyl-ACP + acyl carrier protein + CO2 | cytosol | 2.3.1.41 | (ERR1204025.contigs.RAST.CDS.478 or ERR1204025.contigs.RAST.CDS.1135) and ERR1204025.contigs.RAST.CDS.473 | -
15-methyl-3-oxo-hexa-decanoyl-ACPNADP+ oxidoreductase | 15-methyl-3-oxo-hexa-decanoyl-ACP + H+ + NADPH <=> 15-methyl-3-hydroxy-hexa-decanoyl-ACP + NADP+ | cytosol | 1.1.1.100 | ERR1204025.contigs.RAST.CDS.477 | -
15-methyl-3-hydroxy-hexa-decanoyl-ACP hydro-lyase | 15-methyl-3-hydroxy-hexa-decanoyl-ACP => 15-methyl-trans-hexa-dec-2-enoyl-ACP + H2O | cytosol | 4.2.1.59 | - | -
15-methyl-trans-hexa-dec-2-enoyl-ACPNAD+ oxidoreductase (A-specific) | 15-methyl-trans-hexa-dec-2-enoyl-ACP + H+ + NADH => 15-methyl-hexa-decanoyl-ACP + NAD+ | cytosol | 1.3.1.9 | ERR1204025.contigs.RAST.CDS.1134 | -
4-methyl-3-oxo-hexanoyl-ACPmalonyl-[acyl-carrier-protein] C-acyltransferase (decarboxylating) | 2-methylbutanoyl-ACP,2-methylbutyryl-ACP + H+ + Malonyl-[acyl-carrier protein] => 4-methyl-3-oxo-hexanoyl-ACP + acyl carrier protein + CO2 | cytosol | 2.3.1.41 | (ERR1204025.contigs.RAST.CDS.1135 or ERR1204025.contigs.RAST.CDS.478) and ERR1204025.contigs.RAST.CDS.473 | -
4-methyl-3-oxo-hexanoyl-ACPNADP+ oxidoreductase | 4-methyl-3-oxo-hexanoyl-ACP + H+ + NADPH <=> 4-methyl-3-hydroxy-hexanoyl-ACP + NADP+ | cytosol | 1.1.1.100 | ERR1204025.contigs.RAST.CDS.477 | -
4-methyl-3-hydroxy-hexanoyl-ACP hydro-lyase | 4-methyl-3-hydroxy-hexanoyl-ACP => 4-methyl-trans-hex-2-enoyl-ACP + H2O | cytosol | 4.2.1.59 | - | -
4-methyl-trans-hex-2-enoyl-ACPNAD+ oxidoreductase (A-specific) | 4-methyl-trans-hex-2-enoyl-ACP + H+ + NADH => 4-methyl-hexanoyl-ACP + NAD+ | cytosol | 1.3.1.9 | ERR1204025.contigs.RAST.CDS.1134 | -
4-methyl-hexanoyl-ACPmalonyl-[acyl-carrier-protein] C-acyltransferase (decarboxylating) | 4-methyl-hexanoyl-ACP + H+ + Malonyl-[acyl-carrier protein] => 6-methyl-3-oxo-octanoyl-ACP + acyl carrier protein + CO2 | cytosol | 2.3.1.41 | (ERR1204025.contigs.RAST.CDS.1135 or ERR1204025.contigs.RAST.CDS.478) and ERR1204025.contigs.RAST.CDS.473 | -
6-methyl-3-oxo-octanoyl-ACPNADP+ oxidoreductase | 6-methyl-3-oxo-octanoyl-ACP + H+ + NADPH <=> 6-methyl-3-hydroxy-octanoyl-ACP + NADP+ | cytosol | 1.1.1.100 | ERR1204025.contigs.RAST.CDS.477 | -
6-methyl-3-hydroxy-octanoyl-ACP hydro-lyase | 6-methyl-3-hydroxy-octanoyl-ACP => 6-methyl-trans-oct-2-enoyl-ACP + H2O | cytosol | 4.2.1.59 | - | -
6-methyl-trans-oct-2-enoyl-ACPNAD+ oxidoreductase (A-specific) | 6-methyl-trans-oct-2-enoyl-ACP + H+ + NADH => 6-methyl-octanoyl-ACP + NAD+ | cytosol | 1.3.1.9 | ERR1204025.contigs.RAST.CDS.1134 | -
6-methyl-octanoyl-ACPmalonyl-[acyl-carrier-protein] C-acyltransferase (decarboxylating) | 6-methyl-octanoyl-ACP + H+ + Malonyl-[acyl-carrier protein] => 8-methyl-3-oxo-decanoyl-ACP + acyl carrier protein + CO2 | cytosol | 2.3.1.41 | ERR1204025.contigs.RAST.CDS.473 and (ERR1204025.contigs.RAST.CDS.1135 or ERR1204025.contigs.RAST.CDS.478) | -
8-methyl-3-oxo-decanoyl-ACPNADP+ oxidoreductase | 8-methyl-3-oxo-decanoyl-ACP + H+ + NADPH <=> 8-methyl-3-hydroxy-decanoyl-ACP + NADP+ | cytosol | 1.1.1.100 | ERR1204025.contigs.RAST.CDS.477 | -
8-methyl-3-hydroxy-decanoyl-ACP hydro-lyase | 8-methyl-3-hydroxy-decanoyl-ACP => 8-methyl-trans-dec-2-enoyl-ACP + H2O | cytosol | 4.2.1.59 | - | -
8-methyl-trans-dec-2-enoyl-ACPNAD+ oxidoreductase (A-specific) | 8-methyl-trans-dec-2-enoyl-ACP + H+ + NADH => 8-methyl-decanoyl-ACP + NAD+ | cytosol | 1.3.1.9 | ERR1204025.contigs.RAST.CDS.1134 | -
8-methyl-decanoyl-ACPmalonyl-[acyl-carrier-protein] C-acyltransferase (decarboxylating) | 8-methyl-decanoyl-ACP + H+ + Malonyl-[acyl-carrier protein] => 10-methyl-3-oxo-dodecanoyl-ACP + acyl carrier protein + CO2 | cytosol | 2.3.1.41 | (ERR1204025.contigs.RAST.CDS.478 or ERR1204025.contigs.RAST.CDS.1135) and ERR1204025.contigs.RAST.CDS.473 | -
10-methyl-3-oxo-dodecanoyl-ACPNADP+ oxidoreductase | 10-methyl-3-oxo-dodecanoyl-ACP + H+ + NADPH <=> 10-methyl-3-hydroxy-dodecanoyl-ACP + NADP+ | cytosol | 1.1.1.100 | ERR1204025.contigs.RAST.CDS.477 | -
10-methyl-3-hydroxy-dodecanoyl-ACP hydro-lyase | 10-methyl-3-hydroxy-dodecanoyl-ACP => 10-methyl-trans-dodec-2-enoyl-ACP + H2O | cytosol | 4.2.1.59 | - | -
10-methyl-trans-dodec-2-enoyl-ACPNAD+ oxidoreductase (A-specific) | 10-methyl-trans-dodec-2-enoyl-ACP + H+ + NADH => 10-methyl-dodecanoyl-ACP + NAD+ | cytosol | 1.3.1.9 | ERR1204025.contigs.RAST.CDS.1134 | -
10-methyl-dodecanoyl-ACPmalonyl-[acyl-carrier-protein] C-acyltransferase (decarboxylating) | 10-methyl-dodecanoyl-ACP + H+ + Malonyl-[acyl-carrier protein] => 12-methyl-3-oxo-tetra-decanoyl-ACP + acyl carrier protein + CO2 | cytosol | 2.3.1.41 | ERR1204025.contigs.RAST.CDS.473 and (ERR1204025.contigs.RAST.CDS.478 or ERR1204025.contigs.RAST.CDS.1135) | -
12-methyl-3-oxo-tetra-decanoyl-ACPNADP+ oxidoreductase | 12-methyl-3-oxo-tetra-decanoyl-ACP + H+ + NADPH <=> 12-methyl-3-hydroxy-tetra-decanoyl-ACP + NADP+ | cytosol | 1.1.1.100 | ERR1204025.contigs.RAST.CDS.477 | -
12-methyl-3-hydroxy-tetra-decanoyl-ACP hydro-lyase | 12-methyl-3-hydroxy-tetra-decanoyl-ACP => 12-methyl-trans-tetra-dec-2-enoyl-ACP + H2O | cytosol | 4.2.1.59 | - | -
12-methyl-trans-tetra-dec-2-enoyl-ACPNAD+ oxidoreductase (A-specific) | 12-methyl-trans-tetra-dec-2-enoyl-ACP + H+ + NADH => 12-methyl-tetra-decanoyl-ACP + NAD+ | cytosol | 1.3.1.9 | ERR1204025.contigs.RAST.CDS.1134 | -
12-methyl-tetra-decanoyl-ACPmalonyl-[acyl-carrier-protein] C-acyltransferase (decarboxylating) | 12-methyl-tetra-decanoyl-ACP + H+ + Malonyl-[acyl-carrier protein] => 14-methyl-3-oxo-hexa-decanoyl-ACP + acyl carrier protein + CO2 | cytosol | 2.3.1.41 | (ERR1204025.contigs.RAST.CDS.478 or ERR1204025.contigs.RAST.CDS.1135) and ERR1204025.contigs.RAST.CDS.473 | -
14-methyl-3-oxo-hexa-decanoyl-ACPNADP+ oxidoreductase | 14-methyl-3-oxo-hexa-decanoyl-ACP + H+ + NADPH <=> 14-methyl-3-hydroxy-hexa-decanoyl-ACP + NADP+ | cytosol | 1.1.1.100 | ERR1204025.contigs.RAST.CDS.477 | -
14-methyl-3-hydroxy-hexa-decanoyl-ACP hydro-lyase | 14-methyl-3-hydroxy-hexa-decanoyl-ACP => 14-methyl-trans-hexa-dec-2-enoyl-ACP + H2O | cytosol | 4.2.1.59 | - | -
14-methyl-trans-hexa-dec-2-enoyl-ACPNAD+ oxidoreductase (A-specific) | 14-methyl-trans-hexa-dec-2-enoyl-ACP + H+ + NADH => 14-methyl-hexa-decanoyl-ACP + NAD+ | cytosol | 1.3.1.9 | ERR1204025.contigs.RAST.CDS.1134 | -
10-methyl-trans-undec-2-enoyl-ACPNAD+ oxidoreductase (A-specific) | 10-methyl-trans-undec-2-enoyl-ACP + H+ + NADH => 10-methyl-undecanoyl-ACP + NAD+ | cytosol | 1.3.1.9 | ERR1204025.contigs.RAST.CDS.1134 | -
10-methyl-undecanoyl-ACPmalonyl-[acyl-carrier-protein] C-acyltransferase (decarboxylating) | 10-methyl-undecanoyl-ACP + H+ + Malonyl-[acyl-carrier protein] => 12-methyl-3-oxo-tridecanoyl-ACP + acyl carrier protein + CO2 | cytosol | 2.3.1.41 | ERR1204025.contigs.RAST.CDS.473 and (ERR1204025.contigs.RAST.CDS.478 or ERR1204025.contigs.RAST.CDS.1135) | -
12-methyl-3-oxo-tridecanoyl-ACPNADP+ oxidoreductase | 12-methyl-3-oxo-tridecanoyl-ACP + H+ + NADPH <=> 12-methyl-3-hydroxy-tridecanoyl-ACP + NADP+ | cytosol | 1.1.1.100 | ERR1204025.contigs.RAST.CDS.477 | -
12-methyl-trans-tridec-2-enoyl-ACPNAD+ oxidoreductase (A-specific) | 12-methyl-trans-tridec-2-enoyl-ACP + H+ + NADH => 12-methyl-tridecanoyl-ACP + NAD+ | cytosol | 1.3.1.9 | ERR1204025.contigs.RAST.CDS.1134 | -
12-methyl-tridecanoyl-ACPmalonyl-[acyl-carrier-protein] C-acyltransferase (decarboxylating) | 12-methyl-tridecanoyl-ACP + H+ + Malonyl-[acyl-carrier protein] => 14-methyl-3-oxo-pentadecanoyl-ACP + acyl carrier protein + CO2 | cytosol | 2.3.1.41 | ERR1204025.contigs.RAST.CDS.473 and (ERR1204025.contigs.RAST.CDS.478 or ERR1204025.contigs.RAST.CDS.1135) | -
14-methyl-3-oxo-pentadecanoyl-ACPNADP+ oxidoreductase | 14-methyl-3-oxo-pentadecanoyl-ACP + H+ + NADPH <=> 14-methyl-3-hydroxy-pentadecanoyl-ACP + NADP+ | cytosol | 1.1.1.100 | ERR1204025.contigs.RAST.CDS.477 | -
14-methyl-trans-pentadec-2-enoyl-ACPNAD+ oxidoreductase (A-specific) | 14-methyl-trans-pentadec-2-enoyl-ACP + H+ + NADH => 14-methyl-pentadecanoyl-ACP + NAD+ | cytosol | 1.3.1.9 | ERR1204025.contigs.RAST.CDS.1134 | -
4-methyl-trans-pent-2-enoyl-ACPNAD+ oxidoreductase (A-specific) | 4-methyl-trans-pent-2-enoyl-ACP + H+ + NADH => 4-methyl-pentanoyl-ACP + NAD+ | cytosol | 1.3.1.9 | ERR1204025.contigs.RAST.CDS.1134 | -
4-methyl-pentanoyl-ACPmalonyl-[acyl-carrier-protein] C-acyltransferase (decarboxylating) | 4-methyl-pentanoyl-ACP + H+ + Malonyl-[acyl-carrier protein] => 6-methyl-3-oxo-heptanoyl-ACP + acyl carrier protein + CO2 | cytosol | 2.3.1.41 | ERR1204025.contigs.RAST.CDS.473 and (ERR1204025.contigs.RAST.CDS.1135 or ERR1204025.contigs.RAST.CDS.478) | -
6-methyl-3-oxo-heptanoyl-ACPNADP+ oxidoreductase | 6-methyl-3-oxo-heptanoyl-ACP + H+ + NADPH <=> 6-methyl-3-hydroxy-heptanoyl-ACP + NADP+ | cytosol | 1.1.1.100 | ERR1204025.contigs.RAST.CDS.477 | -
6-methyl-trans-hept-2-enoyl-ACPNAD+ oxidoreductase (A-specific) | 6-methyl-trans-hept-2-enoyl-ACP + H+ + NADH => 6-methyl-heptanoyl-ACP + NAD+ | cytosol | 1.3.1.9 | ERR1204025.contigs.RAST.CDS.1134 | -
6-methyl-heptanoyl-ACPmalonyl-[acyl-carrier-protein] C-acyltransferase (decarboxylating) | 6-methyl-heptanoyl-ACP + H+ + Malonyl-[acyl-carrier protein] => 8-methyl-3-oxo-nonanoyl-ACP + acyl carrier protein + CO2 | cytosol | 2.3.1.41 | ERR1204025.contigs.RAST.CDS.473 and (ERR1204025.contigs.RAST.CDS.478 or ERR1204025.contigs.RAST.CDS.1135) | -
8-methyl-3-oxo-nonanoyl-ACPNADP+ oxidoreductase | 8-methyl-3-oxo-nonanoyl-ACP + H+ + NADPH <=> 8-methyl-3-hydroxy-nonanoyl-ACP + NADP+ | cytosol | 1.1.1.100 | ERR1204025.contigs.RAST.CDS.477 | -
8-methyl-trans-non-2-enoyl-ACPNAD+ oxidoreductase (A-specific) | 8-methyl-trans-non-2-enoyl-ACP + H+ + NADH => 8-methyl-nonanoyl-ACP + NAD+ | cytosol | 1.3.1.9 | ERR1204025.contigs.RAST.CDS.1134 | -
8-methyl-nonanoyl-ACPmalonyl-[acyl-carrier-protein] C-acyltransferase (decarboxylating) | 8-methyl-nonanoyl-ACP + H+ + Malonyl-[acyl-carrier protein] => 10-methyl-3-oxo-undecanoyl-ACP + acyl carrier protein + CO2 | cytosol | 2.3.1.41 | ERR1204025.contigs.RAST.CDS.473 and (ERR1204025.contigs.RAST.CDS.478 or ERR1204025.contigs.RAST.CDS.1135) | -
10-methyl-3-oxo-undecanoyl-ACPNADP+ oxidoreductase | 10-methyl-3-oxo-undecanoyl-ACP + H+ + NADPH <=> 10-methyl-3-hydroxy-undecanoyl-ACP + NADP+ | cytosol | 1.1.1.100 | ERR1204025.contigs.RAST.CDS.477 | -
Fatty-Acid- Coenzyme A Ligase (Tetradecanoate) | ATP + CoA + tetradecanoate (n-C14:0) => AMP + Diphosphate + Tetradecanoyl-CoA (n-C14:0CoA) | cytosol | 6.2.1.3 | ERR1204025.contigs.RAST.CDS.1243 | -
C160 Fatty Acid Activation | ATP + CoA + Hexadecanoate (n-C16:0) => AMP + Palmitoyl-CoA (n-C16:0CoA) + Diphosphate | cytosol | 6.2.1.3 | ERR1204025.contigs.RAST.CDS.1243 | -
Fatty-Acid- Coenzyme A Ligase (Hexadecenoate) | ATP + CoA + Hexadecenoate (n-C16:1) <=> AMP + Hexadecenoyl-CoA (n-C16:1CoA) + Diphosphate | cytosol | - | ERR1204025.contigs.RAST.CDS.1243 | -
C180 Fatty Acid Activation | ATP + CoA + octadecanoate (n-C18:0) => AMP + Diphosphate + Stearoyl-CoA (n-C18:0CoA) | cytosol | 6.2.1.3 | ERR1204025.contigs.RAST.CDS.1243 | -
C181 Fatty Acid Activation | ATP + CoA + octadecenoate (n-C18:1) => AMP + Octadecenoyl-CoA (n-C18:1CoA) + Diphosphate | cytosol | 6.2.1.3 | ERR1204025.contigs.RAST.CDS.1243 | -
fatty-acid--CoA ligase (ANTEISO15) | ATP + CoA + Fatty acid (Anteiso-C15:0) <=> fa4coa,Anteiso-C15:0 CoA Anteisopentadecanoyl-CoA + AMP + Diphosphate | cytosol | 6.2.1.3 | ERR1204025.contigs.RAST.CDS.1243 | -
fatty-acid--CoA ligase (ANTEISO17) | ATP + CoA + Fatty acid (Anteiso-C17:0) <=> fa12coa,Anteiso-C17:0 CoA Anteisoheptadecanoyl-CoA + AMP + Diphosphate | cytosol | 6.2.1.3 | ERR1204025.contigs.RAST.CDS.1243 | -
fatty-acid--CoA ligase (ISO14) | ATP + CoA + Fatty acid (Iso-C14:0) <=> AMP + fa1coa,Iso-C14:0 CoA Isotetradecanoyl-CoA + Diphosphate | cytosol | 6.2.1.3 | ERR1204025.contigs.RAST.CDS.1243 | -
fatty-acid--CoA ligase (ISO15) | ATP + CoA + Fatty acid (Iso-C15:0) <=> AMP + fa3coa,Iso-C15:0 CoA Isopentadecanoyl-CoA + Diphosphate | cytosol | 6.2.1.3 | ERR1204025.contigs.RAST.CDS.1243 | -
fatty-acid--CoA ligase (ISO16) | ATP + CoA + Fatty acid (iso-C16:0) <=> AMP + fa6coa,Iso-C16:0 CoA Isohexadecanoyl-CoA + Diphosphate | cytosol | 6.2.1.3 | ERR1204025.contigs.RAST.CDS.1243 | -
fatty-acid--CoA ligase (ISO17) | ATP + CoA + Fatty acid (Iso-C17:0) <=> AMP + fa11coa, Iso-C17:0 CoA Isoheptadecanoyl-CoA + Diphosphate | cytosol | 6.2.1.3 | ERR1204025.contigs.RAST.CDS.1243 | -
beta-ketoacyl-ACP synthase | Acetyl-ACP + H+ + Malonyl-[acyl-carrier protein] => acyl carrier protein + Acetoacetyl-ACP + CO2 | cytosol | 2.3.1.41 | (ERR1204025.contigs.RAST.CDS.478 or ERR1204025.contigs.RAST.CDS.1135) and ERR1204025.contigs.RAST.CDS.473 | -
3-oxoacyl-[acyl-carrier-protein] reductase (n-C4:0) | Acetoacetyl-ACP + H+ + NADPH <=> (3R)-3-Hydroxyacyl-[acyl-carrier protein] + NADP+ | cytosol | 1.1.1.100 | ERR1204025.contigs.RAST.CDS.477 | -
3-hydroxyacyl-[acyl-carrier-protein] dehydratase (n-C4:0) | (3R)-3-Hydroxyacyl-[acyl-carrier protein] => But-2-enoyl-[acyl-carrier protein] + H2O | cytosol | 4.2.1.59 | - | -
enoyl-[acyl-carrier-protein] reductase (NADH) (n-C4:0) | But-2-enoyl-[acyl-carrier protein] + H+ + NADH => Butyryl-ACP (n-C4:0ACP) + NAD+ | cytosol | 1.3.1.9 | ERR1204025.contigs.RAST.CDS.1134 | -
3-oxoacyl-[acyl-carrier-protein] synthase (n-C6:0) | Butyryl-ACP (n-C4:0ACP) + H+ + Malonyl-[acyl-carrier protein] => 3-Oxohexanoyl-[acyl-carrier protein] + acyl carrier protein + CO2 | cytosol | 2.3.1.41 | (ERR1204025.contigs.RAST.CDS.478 or ERR1204025.contigs.RAST.CDS.1135) and ERR1204025.contigs.RAST.CDS.473 | -
3-oxoacyl-[acyl-carrier-protein] reductase (n-C6:0) | 3-Oxohexanoyl-[acyl-carrier protein] + H+ + NADPH <=> (R)-3-Hydroxyhexanoyl-[acyl-carrier protein] + NADP+ | cytosol | 1.1.1.100 | ERR1204025.contigs.RAST.CDS.477 | -
3-hydroxyacyl-[acyl-carrier-protein] dehydratase (n-C6:0) | (R)-3-Hydroxyhexanoyl-[acyl-carrier protein] => H2O + trans-Hex-2-enoyl-[acyl-carrier protein] | cytosol | 4.2.1.59 | - | -
enoyl-[acyl-carrier-protein] reductase (NADH) (n-C6:0) | H+ + NADH + trans-Hex-2-enoyl-[acyl-carrier protein] => Hexanoyl-ACP (n-C6:0ACP) + NAD+ | cytosol | 1.3.1.9 | ERR1204025.contigs.RAST.CDS.1134 | -
3-oxoacyl-[acyl-carrier-protein] synthase (n-C8:0) | H+ + Hexanoyl-ACP (n-C6:0ACP) + Malonyl-[acyl-carrier protein] => 3-Oxooctanoyl-[acyl-carrier protein] + acyl carrier protein + CO2 | cytosol | 2.3.1.41 | ERR1204025.contigs.RAST.CDS.473 and (ERR1204025.contigs.RAST.CDS.1135 or ERR1204025.contigs.RAST.CDS.478) | -
3-oxoacyl-[acyl-carrier-protein] reductase (n-C8:0) | 3-Oxooctanoyl-[acyl-carrier protein] + H+ + NADPH <=> (R)-3-Hydroxyoctanoyl-[acyl-carrier protein] + NADP+ | cytosol | 1.1.1.100 | ERR1204025.contigs.RAST.CDS.477 | -
3-hydroxyacyl-[acyl-carrier-protein] dehydratase (n-C8:0) | (R)-3-Hydroxyoctanoyl-[acyl-carrier protein] => H2O + trans-Oct-2-enoyl-[acyl-carrier protein] | cytosol | 4.2.1.59 | - | -
enoyl-[acyl-carrier-protein] reductase (NADH) (n-C8:0) | H+ + NADH + trans-Oct-2-enoyl-[acyl-carrier protein] => NAD+ + Octanoyl-ACP (n-C8:0ACP) | cytosol | 1.3.1.9 | ERR1204025.contigs.RAST.CDS.1134 | -
3-oxoacyl-[acyl-carrier-protein] synthase (n-C10:0) | H+ + Malonyl-[acyl-carrier protein] + Octanoyl-ACP (n-C8:0ACP) => 3-Oxodecanoyl-[acyl-carrier protein] + acyl carrier protein + CO2 | cytosol | 2.3.1.41 | ERR1204025.contigs.RAST.CDS.473 and (ERR1204025.contigs.RAST.CDS.478 or ERR1204025.contigs.RAST.CDS.1135) | -
3-oxoacyl-[acyl-carrier-protein] reductase (n-C10:0) | 3-Oxodecanoyl-[acyl-carrier protein] + H+ + NADPH <=> (R)-3-Hydroxydecanoyl-[acyl-carrier protein] + NADP+ | cytosol | 1.1.1.100 | ERR1204025.contigs.RAST.CDS.477 | -
3-hydroxyacyl-[acyl-carrier-protein] dehydratase (n-C10:0) | (R)-3-Hydroxydecanoyl-[acyl-carrier protein] => H2O + trans-Dec-2-enoyl-[acyl-carrier protein] | cytosol | 4.2.1.59 | - | -
enoyl-[acyl-carrier-protein] reductase (NADH) (n-C10:0) | H+ + NADH + trans-Dec-2-enoyl-[acyl-carrier protein] => Decanoyl-ACP (n-C10:0ACP) + NAD+ | cytosol | 1.3.1.9 | ERR1204025.contigs.RAST.CDS.1134 | -
3-oxoacyl-[acyl-carrier-protein] synthase (n-C12:0) | Decanoyl-ACP (n-C10:0ACP) + H+ + Malonyl-[acyl-carrier protein] => 3-Oxododecanoyl-[acyl-carrier protein] + acyl carrier protein + CO2 | cytosol | 2.3.1.41 | ERR1204025.contigs.RAST.CDS.473 and (ERR1204025.contigs.RAST.CDS.478 or ERR1204025.contigs.RAST.CDS.1135) | -
3-oxoacyl-[acyl-carrier-protein] reductase (n-C12:0) | 3-Oxododecanoyl-[acyl-carrier protein] + H+ + NADPH <=> (R)-3-Hydroxydodecanoyl-[acyl-carrier protein] + NADP+ | cytosol | 1.1.1.100 | ERR1204025.contigs.RAST.CDS.477 | -
3-hydroxyacyl-[acyl-carrier-protein] dehydratase (n-C12:0) | (R)-3-Hydroxydodecanoyl-[acyl-carrier protein] => H2O + trans-Dodec-2-enoyl-[acyl-carrier protein] | cytosol | 4.2.1.59 | - | -
enoyl-[acyl-carrier-protein] reductase (NADH) (n-C12:0) | H+ + NADH + trans-Dodec-2-enoyl-[acyl-carrier protein] => Dodecanoyl-ACP (n-C12:0ACP) + NAD+ | cytosol | 1.3.1.9 | ERR1204025.contigs.RAST.CDS.1134 | -
3-oxoacyl-[acyl-carrier-protein] synthase (n-C14:0) | Dodecanoyl-ACP (n-C12:0ACP) + H+ + Malonyl-[acyl-carrier protein] => 3-Oxotetradecanoyl-[acyl-carrier protein] + acyl carrier protein + CO2 | cytosol | 2.3.1.41 | (ERR1204025.contigs.RAST.CDS.1135 or ERR1204025.contigs.RAST.CDS.478) and ERR1204025.contigs.RAST.CDS.473 | -
3-oxoacyl-[acyl-carrier-protein] reductase (n-C14:0) | 3-Oxotetradecanoyl-[acyl-carrier protein] + H+ + NADPH <=> (R)-3-Hydroxytetradecanoyl-[acyl-carrier protein] + NADP+ | cytosol | 1.1.1.100 | ERR1204025.contigs.RAST.CDS.477 | -
3-hydroxyacyl-[acyl-carrier-protein] dehydratase (n-C14:0) | (R)-3-Hydroxytetradecanoyl-[acyl-carrier protein] => H2O + trans-Tetradec-2-enoyl-[acyl-carrier protein] | cytosol | 4.2.1.59 | - | -
enoyl-[acyl-carrier-protein] reductase (NADH) (n-C14:0) | H+ + NADH + trans-Tetradec-2-enoyl-[acyl-carrier protein] => Myristoyl-ACP (n-C14:0ACP) + NAD+ | cytosol | 1.3.1.9 | ERR1204025.contigs.RAST.CDS.1134 | -
3-oxoacyl-[acyl-carrier-protein] synthase (n-C16:0) | H+ + Malonyl-[acyl-carrier protein] + Myristoyl-ACP (n-C14:0ACP) => 3-Oxohexadecanoyl-[acyl-carrier protein] + acyl carrier protein + CO2 | cytosol | 2.3.1.41 | (ERR1204025.contigs.RAST.CDS.1135 or ERR1204025.contigs.RAST.CDS.478) and ERR1204025.contigs.RAST.CDS.473 | -
3-oxoacyl-[acyl-carrier-protein] reductase (n-C16:0) | 3-Oxohexadecanoyl-[acyl-carrier protein] + H+ + NADPH <=> R-3-hydroxypalmitoyl-[acyl-carrier protein] + NADP+ | cytosol | 1.1.1.100 | ERR1204025.contigs.RAST.CDS.477 | -
3-hydroxyacyl-[acyl-carrier-protein] dehydratase (n-C16:0) | R-3-hydroxypalmitoyl-[acyl-carrier protein] => H2O + trans-Hexadec-2-enoyl-[acyl-carrier protein] | cytosol | 4.2.1.59 | - | -
enoyl-[acyl-carrier-protein] reductase (NADH) (n-C16:0) | H+ + NADH + trans-Hexadec-2-enoyl-[acyl-carrier protein] => NAD+ + Palmitoyl-ACP (n-C16:0ACP) | cytosol | 1.3.1.9 | ERR1204025.contigs.RAST.CDS.1134 | -
3-oxoacyl-[acyl-carrier-protein] synthase (n-C18:0) | H+ + Malonyl-[acyl-carrier protein] + Palmitoyl-ACP (n-C16:0ACP) => 3-Oxooctadecanoyl-[acyl-carrier protein] + acyl carrier protein + CO2 | cytosol | 2.3.1.41 | ERR1204025.contigs.RAST.CDS.473 and (ERR1204025.contigs.RAST.CDS.478 or ERR1204025.contigs.RAST.CDS.1135) | -
3-oxoacyl-[acyl-carrier-protein] reductase (n-C18:0) | 3-Oxooctadecanoyl-[acyl-carrier protein] + H+ + NADPH <=> (R)-3-Hydroxyoctadecanoyl-[acyl-carrier protein] + NADP+ | cytosol | 1.1.1.100 | ERR1204025.contigs.RAST.CDS.477 | -
3-hydroxyacyl-[acyl-carrier-protein] dehydratase (n-C18:0) | (R)-3-Hydroxyoctadecanoyl-[acyl-carrier protein] => H2O + trans-octadec-2-enoyl-[acyl-carrier protein] | cytosol | 4.2.1.59 | - | -
enoyl-[acyl-carrier-protein] reductase (NADH) (n-C18:0) | H+ + NADH + trans-octadec-2-enoyl-[acyl-carrier protein] => NAD+ + Octadecanoyl-ACP (n-C18:0ACP) | cytosol | 1.3.1.9 | ERR1204025.contigs.RAST.CDS.1134 | -

Subsystem: Fatty acid synthesis